Organism: Glycine max
Source: MapMan bin assignment (MapMan store resource 533)

Genes assigned to this bin (1):
- LOC100812583 (UTP--glucose-1-phosphate uridylyltransferase)

MapMan bin: Protein biosynthesis > organelle machinery > mitochondrial ribosome biogenesis > small ribosomal subunit proteome > component uS2m
Identifier: 17.6.1.3.1
Parent bin: Protein biosynthesis > organelle machinery > mitochondrial ribosome biogenesis > small ribosomal subunit proteome
